1-deoxy-D-xylulose 5-phosphate biosynthesis in Babesia bigemina

Class: Metabolic intermediate biosynthesis. Proteins placed by automatic annotation (unreviewed entries).

Other members. Genes: BBBOND_0304250 (A0A061D731)
